# Vesicle trafficking > exocytic trafficking > exocytosis regulation > Exocyst-associated SCD complex

Organism: Marchantia polymorpha
Source: MapMan bin assignment (MapMan store resource 538)

Vesicle trafficking > exocytic trafficking > exocytosis regulation > Exocyst-associated SCD complex > component SCD1 (1):
- mapoly0058s0028

Vesicle trafficking > exocytic trafficking > exocytosis regulation > Exocyst-associated SCD complex > component SCD2 (1):
- mapoly0101s0059

Identifier: 22.4.2.1
Parent bin: Vesicle trafficking > exocytic trafficking > exocytosis regulation
Child terms with annotated genes: Vesicle trafficking > exocytic trafficking > exocytosis regulation > Exocyst-associated SCD complex > component SCD1 (1); Vesicle trafficking > exocytic trafficking > exocytosis regulation > Exocyst-associated SCD complex > component SCD2 (1)
